Isopentenyl diphosphate biosynthesis via DXP pathway in Evtepia gabavorous

Class: Isoprenoid biosynthesis. Proteins placed by automatic annotation (unreviewed entries).

Sub-pathway: isopentenyl diphosphate from 1-deoxy-D-xylulose 5-phosphate
Step 1 of 6: 1-deoxy-D-xylulose-5-phosphate reductoisomerase (EC 1.1.1.267). Genes: dxr (DV520_10650, A0A3E2B1E4)
  2-C-methyl-D-erythritol 4-phosphate + NADP(+) = 1-deoxy-D-xylulose 5-phosphate + NADPH + H(+) [RHEA:13717]
Step 2 of 6: 2-C-methyl-D-erythritol 4-phosphate cytidylyltransferase (EC 2.7.7.60). Genes: ispD (DV520_03700, A0A3E2B502)
  2-C-methyl-D-erythritol 4-phosphate + CTP + H(+) = 4-CDP-2-C-methyl-D-erythritol + diphosphate [RHEA:13429]
Step 3 of 6: 4-(cytidine 5'-diphospho)-2-C-methyl-D-erythritol kinase (EC 2.7.1.148). Genes: ispE (DV520_11565, A0A3E2B0V2)
  4-CDP-2-C-methyl-D-erythritol + ATP = 4-CDP-2-C-methyl-D-erythritol 2-phosphate + ADP + H(+) [RHEA:18437]
Step 4 of 6: 2-C-methyl-D-erythritol 2,4-cyclodiphosphate synthase (EC 4.6.1.12). Genes: ispF (DV520_03705, A0A3E2B550)
  4-CDP-2-C-methyl-D-erythritol 2-phosphate = 2-C-methyl-D-erythritol 2,4-cyclic diphosphate + CMP [RHEA:23864]
Step 5 of 6: (E)-4-hydroxy-3-methylbut-2-enyl-diphosphate synthase (flavodoxin) (EC 1.17.7.3). Genes: ispG (DV520_10660, A0A3E2B1B9)
  (2E)-4-hydroxy-3-methylbut-2-enyl diphosphate + oxidized [flavodoxin] + H2O + 2 H(+) = 2-C-methyl-D-erythritol 2,4-cyclic diphosphate + reduced [flavodoxin] [RHEA:43604]
Step 6 of 6: 4-hydroxy-3-methylbut-2-enyl diphosphate reductase (EC 1.17.7.4). Genes: ispH (DV520_10415, A0A3E2B1J5)
  dimethylallyl diphosphate + 2 oxidized [2Fe-2S]-[ferredoxin] + H2O = (2E)-4-hydroxy-3-methylbut-2-enyl diphosphate + 2 reduced [2Fe-2S]-[ferredoxin] + 2 H(+) [RHEA:24825]
  isopentenyl diphosphate + 2 oxidized [2Fe-2S]-[ferredoxin] + H2O = (2E)-4-hydroxy-3-methylbut-2-enyl diphosphate + 2 reduced [2Fe-2S]-[ferredoxin] + 2 H(+) [RHEA:24488]
